MapMan bin: Protein translocation > chloroplast > inner envelope TIC translocation system > redox regulon complex
Species: Dioscorea dumetorum
Database: MapMan bin assignment (PLAZA 5.0)
Identifier: 23.1.3.5
Parent bin: Protein translocation > chloroplast > inner envelope TIC translocation system
Child terms with annotated genes: Protein translocation > chloroplast > inner envelope TIC translocation system > redox regulon complex > component Tic32 (4); Protein translocation > chloroplast > inner envelope TIC translocation system > redox regulon complex > component Tic55 (2); Protein translocation > chloroplast > inner envelope TIC translocation system > redox regulon complex > component Tic62 (2)

Protein translocation > chloroplast > inner envelope TIC translocation system > redox regulon complex > component Tic32 (4):
DDU148G0002, DDU265G0009, DDU407G0284, DDU914G0120

Protein translocation > chloroplast > inner envelope TIC translocation system > redox regulon complex > component Tic55 (2):
DDU845G0030, DDU506G0006

Protein translocation > chloroplast > inner envelope TIC translocation system > redox regulon complex > component Tic62 (2):
DDU097G0013 DDU693G0604
